L-homocysteine biosynthesis in Yoonia tamlensis

Class: Amino-acid biosynthesis. Proteins placed by automatic annotation (unreviewed entries).

Sub-pathway: L-homocysteine from S-adenosyl-L-homocysteine
Step 1 of 1: adenosylhomocysteinase (EC 3.13.2.1). Genes: ahcY (SAMN04488005_2803, A0A1I6HKN9)
  S-adenosyl-L-homocysteine + H2O = L-homocysteine + adenosine [RHEA:21708]
